Organism: Klebsormidium nitens. Proteins placed by automatic annotation (unreviewed entries).

Member: protochlorophyllide reductase (EC 1.3.1.33). Genes: KFL_001670070 (A0A1Y1I5B4)
  chlorophyllide a + NADP(+) = protochlorophyllide a + NADPH + H(+) [RHEA:11132]
Member: magnesium chelatase (EC 6.6.1.1). Genes: chlI (KFL_018130970, A0A0U9HW03), KFL_002140040 (A0A1Y1I200)
  protoporphyrin IX + Mg(2+) + ATP + H2O = Mg-protoporphyrin IX + ADP + phosphate + 3 H(+) [RHEA:13961]
Member: magnesium-protoporphyrin IX monomethyl ester (oxidative) cyclase (EC 1.14.13.81). Genes: KFL_000590280 (A0A1Y1HPW6), KFL_000700030 (A0A1Y1HX06)
  Mg-protoporphyrin IX 13-monomethyl ester + 3 NADPH + 3 O2 + 2 H(+) = 3,8-divinyl protochlorophyllide a + 3 NADP(+) + 5 H2O [RHEA:33235]
Member: 3,8-divinyl protochlorophyllide a 8-vinyl-reductase (NADPH) (EC 1.3.1.75). Genes: KFL_004950080 (A0A1Y1II60)
  protochlorophyllide a + NADP(+) = 3,8-divinyl protochlorophyllide a + NADPH + H(+) [RHEA:48884]
Other members. Genes: KFL_000580120 (A0A1Y1HXN2)

Pathway: chlorophyll biosynthesis (porphyrin-containing compound metabolism) in Klebsormidium nitens.
